D-Allulose Degradation (SMP0344095)

Organism: Bacteroides xylanisolvens SD CC 1b
Category: Metabolite Pathway / Metabolic
Propagated by homology from SMP0000845

Description:
D-allose can be used as source of carbon for E.coli. D-allose is imported into E.coli by D-allose ABC transporter without phosphorylation. Allose-6-phosphate isomerase and allulose-6-phosphate 3-epimerase catalyze the remaining reactions resulting in D-allulose 6 phosphate and Beta-D-fructofuranose 6-phosphate respectively. Once Beta D fructofuranose 6-phosphate is synthesized, it can be used in the glycolysis and pyruvatedehydrogenase pathway.

Compounds and other labels in the diagram:
Adenosine diphosphate; Adenosine triphosphate; aldehydo-D-allose 6-phosphate; D-allopyranose; D-allulose 6-phosphate; Hydrogen Ion; Phosphate; Protein; Water; β-D-fructofuranose 6-phosphate